Pathway: Biotin metabolism - Corynebacterium geronticis
KEGG pathway cgk00780
Organism: Corynebacterium geronticis (Prokaryotes > Bacteria > Actinomycetota > Corynebacterium)
Genes are placed on KEGG's reference pathway by orthology. The organism may not use every step.
Class: Metabolism > Metabolism of cofactors and vitamins

Biotin (vitamin H or vitamin B7) is the essential cofactor of biotin-dependent carboxylases, such as pyruvate carboxylase and acetyl-CoA carboxylase. Mammals cannot synthesize biotin, while in bacteria, fungi, and plants it is synthesized from pimelate thioester through different pathways. In E. coli and many organisms, pimelate thioester is derived from malonyl-ACP. The pathway starts with the methylation to malonyl-ACP methyl ester, followed by the fatty acid chain elongation cycle to form pimeloyl-ACP methyl ester, which is then demethylated to form pimeloyl-ACP. Pimeloyl-ACP is converted to biotin through the final four steps in the biotin bicyclic ring assembly, which are conserved among biotin-producing organisms. In B. subtilis, biotin is derived from pimeloyl-ACP formed by oxidative cleavage of long-chain acyl-ACPs. Some bacteria synthesize biotin from pimeloyl-CoA derived from pimelate. Biotin is covalently attached to biotin-dependent carboxylase by biotin protein ligase, also known as holocarboxylase synthase in mammals, to form an active holocarboxylase. After degradation of the biotinylated carboxylase into biocytin, it is further degraded by biotinidase to release free biotin, which is recycled in holocarboxylase synthesis. Biotin is catabolized by beta-oxidation of the valeric acid side chain or oxidation of sulfur in the heterocyclic ring.

## Biotin biosynthesis, pimeloyl-ACP/CoA => biotin (module M00123, complete in this genome)
Step 1: Pimeloyl-[acyl-carrier protein] => 8-Amino-7-oxononanoate. Pimeloyl-[acyl-carrier protein] + L-Alanine <=> 8-Amino-7-oxononanoate + Acyl-carrier protein + CO2 (R10124, EC 2.3.1.47). Catalysed by 8-amino-7-oxononanoate synthase: bioF (CGERO_06230).
Step 2: New starting compound: Pimeloyl-CoA => 8-Amino-7-oxononanoate. Pimeloyl-CoA + L-Alanine <=> 8-Amino-7-oxononanoate + CoA + CO2 (R03210, EC 2.3.1.47). Catalysed by 8-amino-7-oxononanoate synthase: bioF.
Step 3: 8-Amino-7-oxononanoate => 7,8-Diaminononanoate. S-Adenosyl-L-methionine + 8-Amino-7-oxononanoate <=> S-Adenosyl-4-methylthio-2-oxobutanoate + 7,8-Diaminononanoate (R03231, EC 2.6.1.62). Catalysed by adenosylmethionine---8-amino-7-oxononanoate aminotransferase: bioA (CGERO_05280).
Step 4: 7,8-Diaminononanoate => Dethiobiotin. ATP + 7,8-Diaminononanoate + CO2 <=> ADP + Orthophosphate + Dethiobiotin (R03182, EC 6.3.3.3). Catalysed by dethiobiotin synthetase: bioD1 (CGERO_05275), bioD2 (CGERO_05285).
Step 5: Dethiobiotin => Biotin. Dethiobiotin + Sulfur donor + 2 S-Adenosyl-L-methionine + 2 e- + 2 H+ <=> Biotin + 2 L-Methionine + 2 5'-Deoxyadenosine (R01078, EC 2.8.1.6). Catalysed by biotin synthase: bioB (CGERO_00240).

## Further reactions
3-Ketoglutaryl-[acp] methyl ester => 3-Hydroxyglutaryl-[acp] methyl ester. 3-Ketoglutaryl-[acp] methyl ester + NADPH + H+ <=> 3-Hydroxyglutaryl-[acp] methyl ester + NADP+ (R10116, EC 1.1.1.100). Catalysed by 3-oxoacyl-[acyl-carrier protein] reductase: fabG2 (CGERO_01900), fabG3 (CGERO_02135).
3-Ketopimeloyl-[acp] methyl ester => 3-Hydroxypimeloyl-[acp] methyl ester. 3-Ketopimeloyl-[acp] methyl ester + NADPH + H+ <=> 3-Hydroxypimeloyl-[acp] methyl ester + NADP+ (R10120, EC 1.1.1.100). Catalysed by 3-oxoacyl-[acyl-carrier protein] reductase: fabG2, fabG3.
Pimelate => Pimeloyl-CoA. ATP + Pimelate + CoA <=> AMP + Diphosphate + Pimeloyl-CoA (R03209, EC 6.2.1.14). Catalysed by 6-carboxyhexanoate--CoA ligase: bioW (CGERO_06225).
8-Amino-7-(carboxyamino)nonanoate => Dethiobiotin. 8-Amino-7-(carboxyamino)nonanoate + ATP <=> Dethiobiotin + ADP + Orthophosphate (R12934, EC 6.3.3.3). Catalysed by dethiobiotin synthetase: bioD1, bioD2.
Biotin => Biotinyl-5'-AMP. ATP + Biotin <=> Diphosphate + Biotinyl-5'-AMP (R01074, EC 6.3.4.15). Catalysed by BirA family transcriptional regulator, biotin operon repressor / biotin---[acetyl-CoA-carboxylase] ligase: birA (CGERO_02615).
Biotinyl-5'-AMP => Holo-[carboxylase]. Biotinyl-5'-AMP + Apo-[carboxylase] <=> AMP + Holo-[carboxylase] (R05145, EC 6.3.4.15). Catalysed by BirA family transcriptional regulator, biotin operon repressor / biotin---[acetyl-CoA-carboxylase] ligase: birA.

## Modules complete in this genome
Biotin biosynthesis, pimeloyl-ACP/CoA => biotin (M00123)
Biotin biosynthesis, BioW pathway, pimelate => pimeloyl-CoA => biotin (M00577)
